Organism: Physcomitrium patens
Source: MapMan bin assignment (PLAZA 5.0)

Subgroup 1 (5):
- Pp3c11_25450
- Pp3s128_50
- Pp3c11_25350
- Pp3c7_1950
- Pp3c11_25530

Regulatory diphthamide-modification (7):
LOC112278262 LOC112292317 LOC112295003 LOC112286764 LOC112288731 LOC112285352 LOC112277156

MapMan bin: Protein biosynthesis > translation elongation > eEF2 mRNA-translocation factor activity
Identifier: 17.5.2
Parent bin: Protein biosynthesis > translation elongation
Child terms with annotated genes: Protein biosynthesis > translation elongation > eEF2 mRNA-translocation factor activity > mRNA-translocation factor (eEF2) (5); Protein biosynthesis > translation elongation > eEF2 mRNA-translocation factor activity > regulatory eEF2 diphthamide-modification (7)
